Organism: Capsicum annuum
Source: MapMan bin assignment (PLAZA 5.0)

Genes assigned to this bin (2):
- CAN.G504.83
- CAN.G1190.13

MapMan bin: Protein homeostasis > proteolysis > cysteine-type peptidase activities > C26-class gamma-glutamyl peptidase
Identifier: 19.4.1.5
Parent bin: Protein homeostasis > proteolysis > cysteine-type peptidase activities
